# Cell cycle organisation > DNA replication > elongation > single-stranded-DNA binding RPA complex > component RPA3

Organism: Saccharum spontaneum
Source: MapMan bin assignment (PLAZA 5.0)

Genes assigned to this bin (2):
- Sspon.03G0035150-3D
- Sspon.03G0035150-1B

Identifier: 13.2.3.5.3
Parent bin: Cell cycle organisation > DNA replication > elongation > single-stranded-DNA binding RPA complex
